EMBL GEMs Bacillus aidingensis DSM 18341: Nucleotide Metabolism
Organism: Bacillus aidingensis DSM 18341
3 reactions and 3 genes.
The model file names no subsystems; reactions are grouped by the subsystem or pathway that their identifiers have in BiGG, VMH, KEGG or MetaCyc, so a group may be only a fragment of its pathway.

reaction | equation | compartment | EC | gene rule | PMID
ADK2: Adenylate kinase (Inorganic triphosphate) | AMP + Inorganic triphosphate ⇌ ADP + Diphosphate | cytosol | 2.7.4.3 | WP_026702378.1 | -
CTPS1: CTP synthase  NH3 | ATP + Ammonium + UTP → ADP + CTP + 2 H+ + Phosphate | cytosol | 6.3.4.2 | WP_026703086.1 | -
MCSNAH: 5-Methylcytosine aminohydrolase | H+ + H2O + 5-Methylcytosine ⇌ Ammonium + Thymine | cytosol | 3.5.4.1 | WP_035711436.1 | -

Genes: WP_026702378.1, WP_026703086.1, WP_035711436.1